Triacylglycerol biosynthesis in Lachancea mirantina

Class: Glycerolipid metabolism. Proteins placed by automatic annotation (unreviewed entries).

Member: diacylglycerol O-acyltransferase (EC 2.3.1.20). Genes: LAMI_0F04390G (A0A1G4JXU7)
  an acyl-CoA + a 1,2-diacyl-sn-glycerol = a triacyl-sn-glycerol + CoA [RHEA:10868]
